Acetyl-CoA biosynthesis in Cryptobacterium curtum DSM 15641

Class: Metabolic intermediate biosynthesis. Proteins placed by automatic annotation (unreviewed entries).

Sub-pathway: acetyl-CoA from acetate
Step 1 of 2: acetate kinase (EC 2.7.2.1). Genes: ackA (Ccur_06280, C7MN54)
  acetate + ATP = acetyl phosphate + ADP [RHEA:11352]
